Photosystem I in Leptolyngbya boryana IAM M-101

Genome GCF_002142475.1 (Cyanobacteriota); 14 of 17 orthologous groups present.

- PsaA, Photosystem I reaction center subunit A1, PsaA (COG5701): LBWT_RS12870 (WP_017288762.1, 751 aa)
- PsaB, Photosystem I reaction center subunit A2, PsaB (COG5702): LBWT_RS12865 (WP_017288763.1, 737 aa), LBWT_RS24080 (WP_017286358.1, 739 aa)
- PsaD, Photosystem I reaction center subunit II, PsaD (COG5704): LBWT_RS16360 (WP_017288063.1, 140 aa)
- PsaE, Photosystem I reaction center subunit IV, PsaE (COG5705): LBWT_RS06945 (WP_225885677.1, 108 aa)
- PsaI, Photosystem I reaction center subunit VIII, PsaI (COG5707): LBWT_RS06755 (WP_017290022.1, 42 aa)
- PsaJ, Photosystem I reaction center subunit IX, PsaJ (COG5708): LBWT_RS16740 (WP_071596157.1, 41 aa)
- PsaK, Photosystem I reaction center subunit X, PsaK (COG5709): LBWT_RS03905 (WP_026148946.1, 86 aa), LBWT_RS16035 (WP_026148626.1, 88 aa), LBWT_RS18855 (WP_017287563.1, 84 aa)
- PsaL, Photosystem I reaction center subunit XI, PsaL (COG5710): LBWT_RS06765 (WP_017290020.1, 156 aa), LBWT_RS26130 (WP_017285938.1, 174 aa)
- PsaM, Photosystem I reaction center subunit XII, PsaM (COG5711): LBWT_RS10765 (WP_071596177.1, 31 aa)
- Ycf4, Photosystem I assembly protein Ycf4 (COG5712): LBWT_RS11900 (WP_017288959.1, 189 aa)
- Ycf3, Photosystem I assembly protein Ycf3, contains TPR repeats (COG5713): LBWT_RS07870 (WP_017289794.1, 588 aa), LBWT_RS09615 (WP_017289419.1, 173 aa), LBWT_RS11940 (WP_017288951.1, 410 aa), LBWT_RS24350 (WP_017286300.1, 1003 aa)
- Ycf37, Photosystem I assembly protein Ycf37, contains TPR repeats (COG5714): LBWT_RS08840 (WP_026148804.1, 869 aa), LBWT_RS11085 (WP_017289122.1, 469 aa), LBWT_RS17280 (WP_017287880.1, 176 aa), LBWT_RS18975 (WP_017287538.1, 295 aa), LBWT_RS26710 (WP_017285821.1, 297 aa)
- Ycf33, Photosystem I auxiliary component Ycf33, involved in cyclic electron transport (COG5715): LBWT_RS09780 (WP_017289386.1, 68 aa)
- LHCA5, Photosystem I light harvesting complex protein, LHCA5/LHCA6/HLI5/Ycf17 family (COG5743): LBWT_RS06495 (WP_017290074.1, 67 aa), LBWT_RS07455 (WP_017289877.1, 60 aa), LBWT_RS09650 (WP_017289411.1, 388 aa), LBWT_RS11435 (WP_017289052.1, 66 aa), LBWT_RS12120 (WP_017288915.1, 56 aa), LBWT_RS16175 (WP_017288101.1, 59 aa), LBWT_RS18650 (WP_017287601.1, 46 aa), LBWT_RS18730 (WP_017287585.1, 69 aa), LBWT_RS20930 (WP_017287124.1, 68 aa)
Not found in this genome: PsaC (COG5703), PsaF (COG5706), PsaX (COG5745)
